[NiFe] hydrogenase maturation in Kribbella rubisoli

Class: Protein modification. Proteins placed by automatic annotation (unreviewed entries).

Member. Genes: EV645_3095 (A0A4Q7WY77)
  C-terminal L-cysteinyl-[HypE protein] + carbamoyl phosphate + ATP + H2O = C-terminal S-carboxamide-L-cysteinyl-[HypE protein] + AMP + phosphate + diphosphate + H(+) [RHEA:55636]
